Organism: Zea mays
Source: CornCyc table of 20230103 (computationally predicted pathway/genome database)

Reaction steps:
1. H2O + α-D-glucopyranose 1-phosphate => phosphate + D-glucopyranose (EC 3.1.3.10; location: periplasm (sensu Gram-negative Bacteria), cytosol)
   no enzyme is linked to this step in the database
2. a ubiquinone [inner membrane (sensu Gram-negative Bacteria)] + D-glucopyranose [out] => a ubiquinol [inner membrane (sensu Gram-negative Bacteria)] + D-glucono-1,5-lactone [out] (EC 1.1.5.2; location: inner membrane (sensu Gram-negative Bacteria))
   enzyme: glucose dehydrogenase, encoded by Zm00001eb053570, Zm00001eb134000, Zm00001eb302660
3. D-glucono-1,5-lactone + H2O => H+ + D-gluconate (EC 3.1.1.17; spontaneous)
4. D-glucopyranose + ATP => D-glucopyranose 6-phosphate + ADP + H+ (EC 2.7.1.1, 2.7.1.2)
   enzyme: glucokinase, encoded by Zm00001eb121400, Zm00001eb153620, Zm00001eb154520, Zm00001eb283530, Zm00001eb353560
   follows step 1
5. α-D-glucopyranose 1-phosphate <=> D-glucopyranose 6-phosphate (EC 5.4.2.2)
   enzyme: phosphoglucomutase, encoded by Zm00001eb054980, Zm00001eb159720, Zm00001eb216260, Zm00001eb274530, Zm00001eb274560, Zm00001eb306410, Zm00001eb308980, Zm00001eb328120, Zm00001eb442280

Genes (17): Zm00001eb053570, Zm00001eb134000, Zm00001eb302660, Zm00001eb121400, Zm00001eb153620, Zm00001eb154520, Zm00001eb283530, Zm00001eb353560, Zm00001eb054980, Zm00001eb159720, Zm00001eb216260, Zm00001eb274530, Zm00001eb274560, Zm00001eb306410, Zm00001eb308980, Zm00001eb328120, Zm00001eb442280

Pathway name: glucose and glucose-1-phosphate degradation

Identifier: GLUCOSE1PMETAB-PWY
Pathway class: Sugar Degradation
Linked pathways: α-D-glucopyranose 1-phosphate -> glycogen degradation I -> D-galactose degradation I (Leloir pathway)
Evidence in the reference record: experimental

Summary (from the reference record of this pathway):
General Background

It is well known that Escherichia coli can use glucose as a sole source of carbon and energy. The D isomer of glucose is widely found in nature and the β-D-glucopyranose anomer is predominant in aqueous solution [Franks87]. Exogenous β-D-glucopyranose enters the cell through outer membrane porins and is then actively transported into the cell via the inner membrane phosphotransferase system (PTS) which transforms it into β-D-glucose 6-phosphate as it crosses the cell membrane. β-D-glucose 6-phosphate is also produced biosynthetically during gluconeogenesis. β-D-glucose 6-phosphate is one of the basic precursor metabolites for biosynthetic pathways. It is also a substrate for the central degradative pathways glycolysis and the pentose phosphate cycle.

Escherichia coli can also grow on exogenously supplied glucose-1-phosphate (minimal medium containing glucose 1-phosphate) as sole carbon source [PMID 1648777]. Endogenous α-D-glucopyranose 1-phosphate is an intermediate in the metabolism of glycogen and D-galactose. It is a building block for the sugar nucleotide UDP-α-D-glucose, which is used in some biosynthetic pathways. Reviewed by Mayer, C. and W. Boos in [ECOSAL] (see below).

About This Pathway

The dashed line connecting D-glucose with β-D-glucopyranose is meant to show that the pathway is possible, but incompletely defined. The anomeric form (α or β) of the D-glucose product of EC 3.1.3.10 is not specified by the EC and it was not found in the literature for the indicated phosphatases. However, if α-D-glucopyranose is produced, it may either spontaneously convert to β-D-glucopyranose, or Escherichia coli aldose-1-epimerase (mutarotase, EC 5.1.3.3) could convert it to β-D-glucopyranose [PMID 7966338] and in [PMID 4711601].

Substrates β-D-glucopyranose and α-D-glucopyranose 1-phosphate may be derived from exogenous sources, or endogenously produced, as indicated by the input pathway links. In general, the ability to utilize sugars and their modes of utilization are strain-dependent in Escherichia coli.

Exogenous β-D-glucopyranose uptake via the PTS curbs the utilization of other exogenous sugars, which is known as the glucose effect. This effect is lost if β-D-glucopyranose becomes limiting. Under these conditions β-D-glucopyranose can also enter the cell without phosphorylation, via outer membrane porins and the Mgl ABC transporter (not shown).

Endogenous β-D-glucopyranose can be produced by pathways for the degradation of glucose-containing disaccharides such as maltose (see pathway glycogen degradation I) α,α-trehalose, α-lactose and melibiose, as shown in the pathway links. In contrast to exogenous β-D-glucopyranose which is phosphorylated by the PTS, endogenous β-D-glucopyranose is phosphorylated by glucokinase before entering central metabolism, as shown in the pathway links (in [PMID 9023215]). More recently, a role for glucokinase and glucose in a complex regulatory mechanism for maltose utilization involving Glk, MalT, Mlc and PtsG has been proposed [PMID 19028900].

It is possible that high levels of β-D-glucopyranose could accumulate inside the cell under certain conditions. It has been shown that the maltose acetyltransferase product of gene maa efficiently acetylates both maltose and β-D-glucopyranose (not shown). Evidence suggests that acetylation could be a detoxification mechanism in which acetylated β-D-glucopyranose diffuses from the cell [PMID 7012137, 1856235].

There is evidence that β-D-glucopyranose can be oxidized to D-glucono-1,5-lactone (glucono-δ-lactone) by inner membrane glucose dehydrogenase. However, the fate of the D-glucono-1,5-lactone remains unclear. It has been reported that membrane vesicles from glucose-grown Escherichia coli oxidized glucose to gluconate in the presence of pyrroloquinoline quinone, a cofactor for glucose dehydrogenase [PMID 3926746]. A gluconolactonase (EC 3.1.1.17) has been partially characterized in Escherichia coli, but its D-gluconate product was not specifically identified [PMID 4625870] and no gene encoding this enzyme has been identified. D-gluconate can be degraded by a glucose utilization pathway that was described early [PMID 14882337], as shown in the pathway link. In addition, more recent work suggested possible excretion of D-gluconate although this compound was not specifically identified [PMID 20215780].

α-D-glucopyranose 1-phosphate is reversibly converted by phosphoglucomutase to α-D-glucose 6-phosphate. α-D-glucopyranose 1-phosphate is used in glycogen biosynthesis (see glycogen biosynthesis I (from ADP-D-Glucose)) and is produced during glycogen degradation (see glycogen degradation I). α-D-glucose 6-phosphate may spontaneously convert to β-D-glucose 6-phosphate in the physiological pH range [PMID 14275652]. In addition, a glucose-6-phosphate 1-epimerase had been identified in Escherichia coli ATCC 9637 that could catalyze this production of β-D-glucose 6-phosphate.

Several phosphatases may catalyze the production of D-glucose (anomeric form unspecified) from α-D-glucopyranose 1-phosphate. The product of gene agp is a periplasmic enzyme that scavenges glucose and allows Escherichia coli to grow with glucose-1-phosphate as sole carbon source [PMID 1648777] and in [PMID 12782623].

Reviewed in Mayer, C. and W. Boos (2005) "Hexose/Pentose and Hexitol/Pentitol Metabolism." EcoSal module 3.4.1 [ECOSAL].
